A KEGG organism pathway
Organism: Aurantimicrobium minutum (Prokaryotes > Bacteria > Actinomycetota > Aurantimicrobium)
The steps and any description are KEGG's general ones. This genome's genes are matched to them by orthology.
Only part of this genome's gene assignments is listed here.

[Genes]
AUMI_110410: DnaJ-like protein [K04077; EC 5.6.1.7]
AUMI_115840: tRNA-Met [K14230]
AUMI_116000: tRNA-Met [K14230]
AUMI_116160: tRNA-Met [K14230]

The pathway described above: Integrated stress response (ISR) signaling pathway - Aurantimicrobium minutum
KEGG pathway amin04156
Class: Cellular Processes > Cell growth and death
